EMBL GEMs Megasphaera cerevisiae DSM 20462: Methylglyoxal Metabolism
Organism: Megasphaera cerevisiae DSM 20462
6 reactions and 5 genes.
The model file names no subsystems; reactions are grouped by the subsystem or pathway that their identifiers have in BiGG, VMH, KEGG or MetaCyc, so a group may be only a fragment of its pathway.

reaction | equation | compartment | EC | gene rule | PMID
Methylglyoxal synthase | Dihydroxyacetone phosphate => Methylglyoxal + Phosphate | cytosol | 4.2.3.3 | mgsA [WP_048514199_1] (can also be spontaneous) | -
Aldose reductase (methylglyoxal) | H+ + Methylglyoxal + NADPH => Acetol + NADP+ | cytosol | 1.1.1.- | - | -
D-Lactaldehyde:NAD+ 1-oxidoreductase | H+ + Methylglyoxal + NADH => D-Lactaldehyde + NAD+ | cytosol | 1.1.1.79 | B5D51_RS02300 [WP_048513632_1] | -
Lacaldehyde reductase (R-propane-1,2-diol forming) | H+ + D-Lactaldehyde + NADH <=> (R)-Propane-1,2-diol + NAD+ | cytosol | 1.1.1.77 | fucO [WP_048512926_1] | -
Lactoylglutathione lyase | Reduced glutathione + Methylglyoxal => (R)-S-Lactoylglutathione | cytosol | 4.4.1.5 | B5D51_RS04445 [WP_048513531_1] | -
Hydroxyacylglutathione hydrolase | H2O + (R)-S-Lactoylglutathione => Reduced glutathione + H+ + D-Lactate | cytosol | 3.1.2.6 | B5D51_RS06425 [WP_048514794_1] | -